# Cytoskeleton organisation > actin and tubulin folding > CCT chaperonin folding complex > subunit delta (CCT4)

Organism: Sorghum bicolor
Source: MapMan bin assignment (PLAZA 5.0)

Genes assigned to this bin (1):
- LOC8077986 (T-complex protein 1 subunit delta)

Identifier: 20.3.1.4
Parent bin: Cytoskeleton organisation > actin and tubulin folding > CCT chaperonin folding complex
